Porphyrin metabolism - Francisella opportunistica
KEGG pathway foo00860
Organism: Francisella opportunistica (Prokaryotes > Bacteria > other Gammaproteobacteria > Francisella)
The steps and any description are KEGG's general ones. This genome's genes are matched to them by orthology.
Class: Metabolism > Metabolism of cofactors and vitamins

Porphyrins are a group of chemical compounds with the backbone ring structure consisting of four linked pyrrole units. Metal complexes of porphyrins, as well as those of corrinoids with the one-carbon shorter ring structure, play important biological roles. They include iron-containing heme, magnesium-containing chlorophyll, nickel-containing coenzyme F430 and cobalt-containing cobamide (such as vitamin B12 coenzyme) as shown in this map.

## Heme biosynthesis, plants and bacteria, glutamate => heme (module M00121, partly present)
1) L-Glutamate => L-Glutamyl-tRNA(Glu). tRNA(Glu) + L-Glutamate + ATP <=> L-Glutamyl-tRNA(Glu) + Diphosphate + AMP (R05578, EC 6.1.1.17). Catalysed by glutamyl-tRNA synthetase: CGC45_01010.
2) L-Glutamyl-tRNA(Glu) => (S)-4-Amino-5-oxopentanoate. L-Glutamyl-tRNA(Glu) + NADPH + H+ <=> (S)-4-Amino-5-oxopentanoate + tRNA(Glu) + NADP+ (R04109, EC 1.2.1.70). Catalysed by glutamyl-tRNA reductase: CGC45_07670.
3) (S)-4-Amino-5-oxopentanoate => 5-Aminolevulinate. 5-Aminolevulinate <=> (S)-4-Amino-5-oxopentanoate (R02272, EC 5.4.3.8). Catalysed by glutamate-1-semialdehyde 2,1-aminomutase: hemL (CGC45_04210).
4) 5-Aminolevulinate => Porphobilinogen. 2 5-Aminolevulinate <=> Porphobilinogen + 2 H2O (R00036, EC 4.2.1.24). Catalysed by porphobilinogen synthase: CGC45_06235.
5) Porphobilinogen => Hydroxymethylbilane. 4 Porphobilinogen + H2O <=> Hydroxymethylbilane + 4 Ammonia (R00084, EC 2.5.1.61). Catalysed by hydroxymethylbilane synthase: CGC45_00500.
6) Hydroxymethylbilane => Uroporphyrinogen III. Hydroxymethylbilane <=> Uroporphyrinogen III + H2O (R03165, EC 4.2.1.75). Catalysed by uroporphyrinogen-III synthase: CGC45_02085.
7) Uroporphyrinogen III => Coproporphyrinogen III. Uroporphyrinogen III <=> Coproporphyrinogen III + 4 CO2 (R03197, EC 4.1.1.37). Catalysed by uroporphyrinogen decarboxylase: CGC45_08250.
8) Coproporphyrinogen III => Protoporphyrinogen IX. Coproporphyrinogen III + Oxygen <=> Protoporphyrinogen IX + 2 CO2 + 2 H2O (R03220, EC 1.3.3.3). Catalysed by coproporphyrinogen III oxidase: CGC45_03840.
9) Protoporphyrinogen IX => Protoporphyrin. Reaction R03222 or R09489 or R12605. No gene is listed for this step.
10) Protoporphyrin => Heme. Protoporphyrin + Fe2+ <=> Heme + 2 H+ (R00310, EC 4.98.1.1). Catalysed by protoporphyrin/coproporphyrin ferrochelatase: CGC45_05355.

## Further reactions
  Coproporphyrin III => Fe-coproporphyrin III. Fe-coproporphyrin III + 2 H+ <=> Coproporphyrin III + Fe2+ (R11329, EC 4.99.1.9). Catalysed by protoporphyrin/coproporphyrin ferrochelatase: CGC45_05355.
  Fe-coproporphyrin III => Heme. Fe-coproporphyrin III + 2 S-Adenosyl-L-methionine <=> Heme + 2 CO2 + 2 5'-Deoxyadenosine + 2 L-Methionine (R12002, EC 1.3.98.6). Catalysed by AdoMet-dependent heme synthase: CGC45_04670.
  Uroporphyrinogen I => Coproporphyrinogen I. Uroporphyrinogen I <=> Coproporphyrinogen I + 4 CO2 (R04972, EC 4.1.1.37). Catalysed by uroporphyrinogen decarboxylase: CGC45_08250.
  Fe2+ => Fe3+. Oxygen + 4 Fe2+ + 4 H+ <=> 4 Fe3+ + 2 H2O (R00078, EC 1.16.3.1). Catalysed by bacterioferritin: CGC45_01945.
  Heme => Heme O. Heme + H2O + trans,trans-Farnesyl diphosphate <=> Heme O + Diphosphate (R07411, EC 2.5.1.141). Catalysed by heme o synthase: CGC45_00895.
